MAPK6: predicted functional interactions
Reactome functional interaction network. Organism: Homo sapiens.

- MAPK6 has a predicted functional interaction (classifier score) with AKT3 (0.90), CAMK1G (0.90), CAMKV (0.90), CDC42 (0.92), CDC7 (0.92), CFL1 (0.89), CSNK1G1 (0.88), HSBP1 (0.91), HSPA8 (0.90), IRAK1 (0.92), ITSN1 (0.89), MAP3K14 (0.88), MAP4K3 (0.92), MAPK1 (0.96), MAPK4 (0.98), MOK (0.93), PAK4 (0.92), PAK6 (0.92), PKN3 (0.90), PNCK (0.90), PRKAB1 (0.92), PRKAR2A (0.92), PRKCZ (0.88), RAF1 (0.92).